Organism: Arboricoccus pini. Proteins placed by automatic annotation (unreviewed entries).

Sub-pathway: cob(II)yrinate a,c-diamide from sirohydrochlorin (anaerobic route)
Step 10 of 10: cobyrinate a,c-diamide synthase (glutamine-hydrolyzing) (EC 6.3.5.11). Genes: cbiA (SAMN07250955_10365, A0A212QRJ1)
  cob(II)yrinate + 2 L-glutamine + 2 ATP + 2 H2O = cob(II)yrinate a,c diamide + 2 L-glutamate + 2 ADP + 2 phosphate + 2 H(+) [RHEA:26289]

Sub-pathway: adenosylcobalamin from cob(II)yrinate a,c-diamide
Step 2 of 7: corrinoid adenosyltransferase (EC 2.5.1.17). Genes: SAMN07250955_107206 (A0A212RE15)
  2 cob(II)yrinate a,c diamide + reduced [electron-transfer flavoprotein] + 2 ATP = 2 adenosylcob(III)yrinate a,c-diamide + 2 triphosphate + oxidized [electron-transfer flavoprotein] + 3 H(+) [RHEA:11528]
  2 cob(II)alamin + reduced [electron-transfer flavoprotein] + 2 ATP = 2 adenosylcob(III)alamin + 2 triphosphate + oxidized [electron-transfer flavoprotein] + 3 H(+) [RHEA:28671]
Step 2 of 7: corrinoid adenosyltransferase (EC 2.5.1.17). Genes: SAMN07250955_10487 (A0A212QXL3)
  2 cob(II)alamin + reduced [electron-transfer flavoprotein] + 2 ATP = 2 adenosylcob(III)alamin + 2 triphosphate + oxidized [electron-transfer flavoprotein] + 3 H(+) [RHEA:28671]
  2 cob(II)yrinate a,c diamide + reduced [electron-transfer flavoprotein] + 2 ATP = 2 adenosylcob(III)yrinate a,c-diamide + 2 triphosphate + oxidized [electron-transfer flavoprotein] + 3 H(+) [RHEA:11528]
Step 5 of 7: adenosylcobinamide-phosphate guanylyltransferase (EC 2.7.7.62); adenosylcobinamide kinase (EC 2.7.1.156). Genes: SAMN07250955_10277 (A0A212QNR1)
  adenosylcob(III)inamide phosphate + GTP + H(+) = adenosylcob(III)inamide-GDP + diphosphate [RHEA:22712]
  adenosylcob(III)inamide + ATP = adenosylcob(III)inamide phosphate + ADP + H(+) [RHEA:15769]
  adenosylcob(III)inamide + GTP = adenosylcob(III)inamide phosphate + GDP + H(+) [RHEA:15765]
Step 7 of 7: adenosylcobinamide-GDP ribazoletransferase (EC 2.7.8.26). Genes: cobS (SAMN07250955_10377, A0A212QS59)
  alpha-ribazole 5'-phosphate + adenosylcob(III)inamide-GDP = adenosylcob(III)alamin 5'-phosphate + GMP + H(+) [RHEA:23560]
  alpha-ribazole + adenosylcob(III)inamide-GDP = adenosylcob(III)alamin + GMP + H(+) [RHEA:16049]

Not placed at a step:
Other members. Genes: cobD (SAMN07250955_10489, A0A212QXL0), cobQ (SAMN07250955_10488, A0A212QXL2), SAMN07250955_11178 (A0A212RNG9), SAMN07250955_11181 (A0A212RNJ0), SAMN07250955_11180 (A0A212RNK2), SAMN07250955_11183 (A0A212RNK9), SAMN07250955_11182 (A0A212RNP8), SAMN07250955_11179 (A0A212RNY7)

Pathway: adenosylcobalamin biosynthesis (cofactor biosynthesis) in Arboricoccus pini.
